A pathway in Mus musculus.

Interactions (the order is not curated; it follows the arrows of the diagram):
1. Serping1 -| F12
2. F12 -> Klk1b21
3. F12 -> [Complement and Coagulation Cascades] (PMID 33065209, 32562843)
4. Klk1b21 -> [Kallikrein-Kinin System]
5. [Kallikrein-Kinin System] -> Kng1
6. Kng1 => Klkb1
7. Klkb1 -> Bradykinin
8. Bradykinin -> bradykinin, des-arg(9) (catalysed by Cpn1)
9. Bradykinin binds Bdkrb2
10. bradykinin, des-arg(9) -> Ace
11. bradykinin, des-arg(9) <-> L-arginine
12. bradykinin, des-arg(9) binds Bdkrb1
13. Ace -> [Degradation]
14. L-arginine -> Ca²⁺ [blood vessel]
15. Bdkrb1 -> Inflammatory mediators (Prostaglandin E2, Prostaglandin I2, Il1a, Il1b)
16. Inflammatory mediators (Prostaglandin E2, Prostaglandin I2, Il1a, Il1b) -> (Prostaglandin E2, Prostaglandin I2, Il1a, Il1b) (dashed line)
17. Bdkrb2 -> Nos1 [blood vessel]
18. Bdkrb2 -> Nos3 [blood vessel]
19. Cyp24a1 -> Vitamin D3 (promoted by Cyp3a13)
20. (Vitamin D3, Vdr) -| Ren1
21. Agt -> Angiotensin I (catalysed by Ren1)
22. Angiotensin I => Angiotensin II (catalysed by Ace; PMID 33375371)
23. Angiotensin I => Ang 1-9 (catalysed by Ace2)
24. Angiotensin II -> Serpine1
25. Angiotensin II -> Agtr1a
26. Serpine1 -> [Complement and Coagulation Cascades] (PMID 33375371)
27. Agtr1a -> Aldosterone
28. Aldosterone -> Ace (PMID 33375371)
29. Ace -| Bradykinin (PMID 33375371)
30. Ang 1-9 => Ang 1-7 (catalysed by Ace)
31. Ang 1-9 -> Agtr2
32. Agtr2 -> Bdkrb2
33. (Tnf, Il1a, Nfkb1, Il1b) stimulates Bdkrb1
34. Ace2 -| bradykinin, des-arg(9)
35. Arachidonic acid [blood vessel] -> Cyp3a13 [blood vessel]
36. Cyp3a13 [blood vessel] -> 20-HETE [blood vessel]
37. L-arginine [blood vessel] => nitric oxide [blood vessel] (catalysed by Nos3 [blood vessel], Nos1 [blood vessel])
38. nitric oxide [blood vessel] is linked to nitric oxide [vascular smooth muscle cell]
39. nitric oxide [vascular smooth muscle cell] stimulates Npr1 [vascular smooth muscle cell]
40. Mapk1 [blood vessel] -> Nfkb1 [blood vessel]
41. Nfkb1 [blood vessel] -> Ace
42. Guanosine triphosphate [vascular smooth muscle cell] => Cyclic guanosine monophosphate [vascular smooth muscle cell] (catalysed by Npr1 [vascular smooth muscle cell]; PMID 10320667)
43. Cyclic guanosine monophosphate [vascular smooth muscle cell] stimulates Prkg1 [vascular smooth muscle cell]
44. Prkg1 [vascular smooth muscle cell] stimulates MLCP [vascular smooth muscle cell]
45. Prkg1 [vascular smooth muscle cell] -| Rhoa [vascular smooth muscle cell]
46. MLCP [vascular smooth muscle cell] -> [Relaxation] [vascular smooth muscle cell] (dashed line; PMID 1336455)
47. Rhoa [vascular smooth muscle cell] binds Rock1 [vascular smooth muscle cell]
48. Rock1 [vascular smooth muscle cell] -| MLCP [vascular smooth muscle cell]

Genes and proteins (29): Serpine1, Nfkb1, Vdr, Mapk1, Serping1, Cyp24a1, Klk1b21, F12, Klkb1, Agtr1a, Cpn1, Agtr2, Bdkrb1, Kng1, Ace, Ren1, Ace2, Agt, Bdkrb2, Cyp3a13, Prkg1, Npr1, Rhoa, Rock1, Nos1, Nos3, Tnf, Il1a, Il1b

Metabolites: 20-HETE, Vitamin D3, bradykinin, des-arg(9), L-arginine, Aldosterone, Bradykinin, Angiotensin II, Angiotensin I, Ang 1-7, Ang 1-9, Arachidonic acid, Ca²⁺, Guanosine triphosphate, nitric oxide, Cyclic guanosine monophosphate, Prostaglandin E2, Prostaglandin I2

Pathway name: Renin Angiotensin System and Bradykinin pathways in COVID-19
Organism: Mus musculus. WikiPathways WP4969.
This pathway was inferred from Homo sapiens pathway WP4969.gpml (WP4969_r142202) with a 100.0% conversion rate.
Classified as: vascular associated smooth muscle cell; COVID-19; disease pathway

This pathway describes imbalances in the Renin Angiotensin System and Bradykinin pathways in COVID-19. 
The expression of several genes in these pathways is affected in by SARS-CoV-2. SERPING1 is downregulated, which cancels the suppression of F12 of the intrinsic coagulation cascade, resulting in the production of bradykinin from kallikrein and KNG. ACE is downregulated, which increases bradykinin levels. ACE2 is upregulated, ACE is downregulated, which causes an increase in Angiotensin 1-9 and sensitization of bradykinin receptors. NFkappaB is suppressed by SARS-Cov-2, decreasing its binding to the ACE promoter and subsequent transcription.

The result of a hyperactive bradykinin system is vasodilation to the point of vascular leakage and infiltration of inflammatory cells.

The pathway is based on Figure 2A from Garvin et al..

Linked pathways: Degradation; Kallikrein-Kinin System; Complement and Coagulation Cascades; Relaxation
Diagram labels: Increased plasminogen activator inhibitor-1 (PAI-1 coded by SERPINE1) to tissue/urokinase plasminogen activator (tPA/uPA) ratio leading to hypofibrinolysis; Sensitization; Blood vessel; Vascular smooth muscle cell
Notes on components:
- Serpine1: SERPINE1 codes for plasminogen activator inhibitor-1 (PAI-1)
Literature for components:
- Serpine1: PMID 33375371
- Agtr1a: PMID 33375371
- Agtr2: PMID 18035185
- Ace2: PMID 18449520
- Ace: PMID 15174896
- Nos3: PMID 18086946
- Ace2: PMID 32526773
References:
- Carvalho PR et al. (2020) The role of kallikrein-kinin and renin-angiotensin systems in COVID-19 infection. Peptides. PMID 33065209
- Bassett MH et al. (2004) The regulation of aldosterone synthase expression. Mol Cell Endocrinol. PMID 15134803
- de Maat S et al. (2020) Impaired Breakdown of Bradykinin and Its Metabolites as a Possible Cause for Pulmonary Edema in COVID-19 Infection. Semin Thromb Hemost. PMID 32526773
- Li P et al. (2008) Role of bradykinin, nitric oxide, and angiotensin II type 2 receptor in imidapril-induced angiogenesis. Hypertension. PMID 18086946
- Schwartz GL et al. (2004) Pharmacogenetics of antihypertensive drug responses. Am J Pharmacogenomics. PMID 15174896
- Vianna RM et al. (1998) Characterization of the receptor and the mechanisms underlying the inflammatory response induced by des-Arg9-BK in mouse pleurisy. Br J Pharmacol. PMID 9489617
- Alessi D et al. (1992) The control of protein phosphatase-1 by targetting subunits. The major myosin phosphatase in avian smooth muscle is a novel form of protein phosphatase-1. Eur J Biochem. PMID 1336455
- (2020) Endothelium Infection and Dysregulation by SARS-CoV-2: Evidence and Caveats in COVID-19 Viruses. PMID 33375371
- Batenburg WW et al. (2008) The (pro)renin receptor: a new addition to the renin-angiotensin system? Eur J Pharmacol. PMID 18417113
- Ferreira AJ et al. (2008) Are we poised to target ACE2 for the next generation of antihypertensives? J Mol Med. PMID 18449520
- Maron BA et al. (2008) Mineralocorticoid receptor antagonists and endothelial function. Curr Opin Investig Drugs. PMID 18729003
- Huang Y et al. (2006) Renin increases mesangial cell transforming growth factor-beta1 and matrix proteins through receptor-mediated, angiotensin II-independent mechanisms. Kidney Int. PMID 16374430
- Garvin MR et al. (2020) A mechanistic model and therapeutic interventions for COVID-19 involving a RAS-mediated bradykinin storm eLife.
- D'Alonzo D et al. (2020) COVID-19 and pneumonia: a role for the uPA/uPAR system. Drug Discov Today. PMID 32562843
- Denninger JW et al. (1999) Guanylate cyclase and the .NO/cGMP signaling pathway. Biochim Biophys Acta. PMID 10320667
- Weir MR (2007) Effects of renin-angiotensin system inhibition on end-organ protection: can we do better? Clin Ther. PMID 18035185